Organism: Agrobacterium oryzihabitans. Proteins placed by automatic annotation (unreviewed entries).

Sub-pathway: sirohydrochlorin from precorrin-2
Step 1 of 1: precorrin-2 dehydrogenase (EC 1.3.1.76). Genes: cobA (G3A56_03825, A0A7L5BEG1), cobA (G3A56_21500, A0A7L5BNK0)
  precorrin-2 + NAD(+) = sirohydrochlorin + NADH + 2 H(+) [RHEA:15613]

Not placed at a step:
Other members. Genes: cobA (G3A56_11820, A0A7L5BIB5)

Pathway: siroheme biosynthesis (porphyrin-containing compound metabolism) in Agrobacterium oryzihabitans.
